Organism: Vagococcus lutrae LBD1. Proteins placed by automatic annotation (unreviewed entries).

Member: UTP--glucose-1-phosphate uridylyltransferase (EC 2.7.7.9). Genes: T233_00617 (V6Q5B0)
  alpha-D-glucose 1-phosphate + UTP + H(+) = UDP-alpha-D-glucose + diphosphate [RHEA:19889]

Pathway: nucleotide-sugar metabolism (carbohydrate metabolism) in Vagococcus lutrae LBD1.
